# Secondary metabolism > phenolics > flavonoid biosynthesis > polyketide/acetate pathway > 3-ketoacyl-CoA thiolase (KAT)

Organism: Aquilegia oxysepala
Source: MapMan bin assignment (PLAZA 5.0)

Genes assigned to this bin (1):
- Aqoxy2G03789

Identifier: 9.2.2.1.3
Parent bin: Secondary metabolism > phenolics > flavonoid biosynthesis > polyketide/acetate pathway
